# Vancomycin resistance - Aeoliella mucimassa
KEGG pathway amuc01502
Organism: Aeoliella mucimassa (Prokaryotes > Bacteria > Planctomycetota > Aeoliella)
Genes are placed on KEGG's reference pathway by orthology. The organism may not use every step.
Only part of this genome's gene assignments is listed here.
Class: Human Diseases > Drug resistance: antimicrobial

Vancomycin (VCM) is a glycopeptide antibiotic agent that inhibits the synthesis of peptidolgycan in the production of bacterial cell walls. It is active in most Gram-positive bacteria and acts by binding to the D-Ala-D-Ala C-terminus of pentapeptide, thus blocking the addition of subunits to the peptidoglycan backbone. The resistance to VCM was first described among enterococci in the late 1980s in Europe. Subsequently, vancomycin-resistant enteococci (VRE) have been observed in many countries. The genes encoding resistance are carried on plasmids that can tranfer themselves from cell to cell and on tranponsons that can jump from plamids to the chromosome. Up to now, at least six resistance operon types are characterized, namely VanA, VanB, VanC, VanD, VanE and VanG. The VanA and VanB operons are detected on plasmids or in the chromosome, whereas the rest are found in the chromosome. In addition, Streptomyces, which is non-pathogenic, non-glycopeptide-producing actinomycete, also shows high-level resistance to VCM. In Streptomyces, novel genes (vanK and vanJ) are characterized with no counterparts found in the resistance clusters of pathogenic bacteria. The expression of vancomycin resistance pathway is induced by the VanS-VanR two component system, and D-Ala-D-Lac or D-Ala-D-Ser dipsipeptides are formed in place of D-Ala-D-Ala dipeptide. Thus, VCM cannot bind to pentadepsipeptide[D-Lac] or pentadepsipeptide[D-Ser]. The D-Ala-D-Lac variation shows high levels of resistance to VCM, especially in VanA type, wheras the D-Ala-D-Ser variation shows low levels of resistance. The modified pepidoglycan can interact with cross-linking enzymes (PBPs), thus cell wall is successfully formed.

## Genes
* murG (Pan181_41710): UDP-N-acetylglucosamine--N-acetylmuramyl-(pentapeptide) pyrophosphoryl-undecaprenol N-acetylglucosamine transferase [K02563; EC 2.4.1.227]
